Pathway: Lipopolysaccharide biosynthesis - Pseudomonas mediterranea
KEGG pathway pmed00540
Organism: Pseudomonas mediterranea (Prokaryotes > Bacteria > other Gammaproteobacteria > Pseudomonas)
Projected from a reference pathway through KEGG orthologs, so not all of it need apply to this organism.
Class: Metabolism > Glycan biosynthesis and metabolism

KDO2-lipid A biosynthesis, Raetz pathway, LpxL-LpxM type (module M00060, partly present)
1) UDP-N-acetyl-alpha-D-glucosamine => UDP-3-O-(3-hydroxytetradecanoyl)-N-acetylglucosamine. (3R)-3-Hydroxytetradecanoyl-[acyl-carrier protein] + UDP-N-acetyl-alpha-D-glucosamine <=> Acyl-carrier protein + UDP-3-O-(3-hydroxytetradecanoyl)-N-acetylglucosamine (R04567, EC 2.3.1.129). Catalysed by UDP-N-acetylglucosamine acyltransferase: lpxA (E3Z27_05630).
2) UDP-3-O-(3-hydroxytetradecanoyl)-N-acetylglucosamine => UDP-3-O-(3-hydroxytetradecanoyl)-D-glucosamine. UDP-3-O-(3-hydroxytetradecanoyl)-N-acetylglucosamine + H2O <=> UDP-3-O-(3-hydroxytetradecanoyl)-D-glucosamine + Acetate (R04587, EC 3.5.1.108). Catalysed by UDP-3-O-[3-hydroxymyristoyl] N-acetylglucosamine deacetylase: E3Z27_23255.
3) UDP-3-O-(3-hydroxytetradecanoyl)-D-glucosamine => UDP-2,3-bis(3-hydroxytetradecanoyl)glucosamine. UDP-3-O-(3-hydroxytetradecanoyl)-D-glucosamine + (3R)-3-Hydroxytetradecanoyl-[acyl-carrier protein] <=> UDP-2,3-bis(3-hydroxytetradecanoyl)glucosamine + Acyl-carrier protein (R04550, EC 2.3.1.191). Catalysed by UDP-3-O-[3-hydroxymyristoyl] glucosamine N-acyltransferase: lpxD (E3Z27_05620).
4) UDP-2,3-bis(3-hydroxytetradecanoyl)glucosamine => Lipid X. UDP-2,3-bis(3-hydroxytetradecanoyl)glucosamine + H2O <=> UMP + Lipid X (R04549, EC 3.6.1.54). Catalysed by UDP-2,3-diacylglucosamine hydrolase: E3Z27_18140.
5) UDP-2,3-bis(3-hydroxytetradecanoyl)glucosamine + Lipid X => Lipid A disaccharide. UDP-2,3-bis(3-hydroxytetradecanoyl)glucosamine + Lipid X <=> UDP + Lipid A disaccharide (R04606, EC 2.4.1.182). Catalysed by lipid-A-disaccharide synthase: lpxB (E3Z27_05635).
6) Lipid A disaccharide => 2,3,2'3'-Tetrakis(3-hydroxytetradecanoyl)-D-glucosaminyl-1,6-beta-D-glucosamine 1,4'-bisphosphate. ATP + Lipid A disaccharide <=> ADP + 2,3,2'3'-Tetrakis(3-hydroxytetradecanoyl)-D-glucosaminyl-1,6-beta-D-glucosamine 1,4'-bisphosphate (R04657, EC 2.7.1.130). Catalysed by tetraacyldisaccharide 4'-kinase: E3Z27_19790.
7) 2,3,2'3'-Tetrakis(3-hydroxytetradecanoyl)-D-glucosaminyl-1,6-beta-D-glucosamine 1,4'-bisphosphate => 3-Deoxy-D-manno-octulosonyl-lipid IV(A). 2,3,2'3'-Tetrakis(3-hydroxytetradecanoyl)-D-glucosaminyl-1,6-beta-D-glucosamine 1,4'-bisphosphate + CMP-3-deoxy-D-manno-octulosonate <=> 3-Deoxy-D-manno-octulosonyl-lipid IV(A) + CMP (R04658, EC 2.4.99.12). Catalysed by 3-deoxy-D-manno-octulosonic-acid transferase: E3Z27_02515.
8) 3-Deoxy-D-manno-octulosonyl-lipid IV(A) => KDO2-lipid IVA. 3-Deoxy-D-manno-octulosonyl-lipid IV(A) + CMP-3-deoxy-D-manno-octulosonate <=> KDO2-lipid IVA + CMP (R05074, EC 2.4.99.13). Catalysed by 3-deoxy-D-manno-octulosonic-acid transferase: E3Z27_02515.
9) KDO2-lipid IVA => Lauroyl-KDO2-lipid IV(A). Dodecanoyl-[acyl-carrier protein] + KDO2-lipid IVA <=> Lauroyl-KDO2-lipid IV(A) + Acyl-carrier protein (R05146, EC 2.3.1.241). Catalysed by Kdo2-lipid IVA lauroyltransferase/acyltransferase: E3Z27_00065, E3Z27_20430.
10) Lauroyl-KDO2-lipid IV(A) => KDO2-lipid A. Reaction R05075. No gene is listed for this step.

Further reactions
  1-Dephospho-KDO2-lipid A => 1-PEtN-KDO2-lipid A. Phosphatidylethanolamine + 1-Dephospho-KDO2-lipid A <=> Diacylglycerol + 1-PEtN-KDO2-lipid A (R12202, EC 2.7.8.43). Catalysed by lipid A ethanolaminephosphotransferase: E3Z27_07110.
  Lipid IVB => Deacyl-lipid IVB. Lipid IVB + H2O <=> Deacyl-lipid IVB + (R)-3-Hydroxymyristic acid (R12198, EC 3.1.1.-). Catalysed by lipid A 3-O-deacylase: E3Z27_10110, E3Z27_23620.
  2,3,2'3'-Tetrakis(3-hydroxytetradecanoyl)-D-glucosaminyl-1,6-beta-D-glucosamine 1,4'-bisphosphate => Deacyl-lipid IVA. 2,3,2'3'-Tetrakis(3-hydroxytetradecanoyl)-D-glucosaminyl-1,6-beta-D-glucosamine 1,4'-bisphosphate + H2O <=> Deacyl-lipid IVA + (R)-3-Hydroxymyristic acid (R12199, EC 3.1.1.-). Catalysed by lipid A 3-O-deacylase: E3Z27_10110, E3Z27_23620.
  KDO2-lipid A => KDO2-lipid A 1-(2-aminoethyl diphosphate). Phosphatidylethanolamine + KDO2-lipid A <=> Diacylglycerol + KDO2-lipid A 1-(2-aminoethyl diphosphate) (R11555, EC 2.7.8.43). Catalysed by lipid A ethanolaminephosphotransferase: E3Z27_07110.
  KDO2-lipid A 1-(2-aminoethyl diphosphate) => KDO2-lipid A 1,4'-bis(2-aminoethyl diphosphate). Phosphatidylethanolamine + KDO2-lipid A 1-(2-aminoethyl diphosphate) <=> Diacylglycerol + KDO2-lipid A 1,4'-bis(2-aminoethyl diphosphate) (R11557, EC 2.7.8.43). Catalysed by lipid A ethanolaminephosphotransferase: E3Z27_07110.
  KDO2-lipid A => (S)-2-Hydroxymyristate-modified lipid A. KDO2-lipid A + 2-Oxoglutarate + Oxygen <=> (S)-2-Hydroxymyristate-modified lipid A + Succinate + CO2 (R12210, EC 1.14.11.-). Catalysed by beta-hydroxylase: E3Z27_07235, lpxO (E3Z27_13520).
  Octadecanoyl-[acyl-carrier protein] + H. pylori KDO2-lipid IVA <=> Stearoyl-KDO2-lipid IVA + Acyl-carrier protein (R12193, EC 2.3.1.-). Catalysed by Kdo2-lipid IVA lauroyltransferase/acyltransferase: E3Z27_00065, E3Z27_20430.
  3-Deoxy-D-manno-octulosonyl-lipid IV(A) + CMP-3-deoxy-D-manno-octulosonate <=> Di[3-deoxy-D-manno-octulosonyl]-lipid IV(A) + CMP (R06285, EC 2.4.99.13). Catalysed by 3-deoxy-D-manno-octulosonic-acid transferase: E3Z27_02515.

Other genes on the map
  waaC (E3Z27_02390): lipopolysaccharide heptosyltransferase I [K02841; EC 2.4.99.23]
  waaF (E3Z27_02385): lipopolysaccharide heptosyltransferase II [K02843; EC 2.4.99.24]
  cptA (E3Z27_13395): phosphoethanolamine transferase CptA [K19353; EC 2.7.8.-]
  E3Z27_02395: glycosyltransferase [K02844; EC 2.4.1.-]
  E3Z27_02455: polymerase [K02847; EC 2.4.99.26]
